A KEGG organism pathway
Organism: Cynoglossus semilaevis (tongue sole) (Eukaryotes > Animals > Fishes > other Teleostei)
The steps and any description are KEGG's general ones. This genome's genes are matched to them by orthology.

## Reaction sequence 1
1) Uracil <=> 5,6-Dihydrouracil. 5,6-Dihydrouracil + NADP+ <=> Uracil + NADPH + H+ (R00978, EC 1.3.1.2). Catalysed by dihydropyrimidine dehydrogenase (NADP+): dpydb (103396555).
2) 5,6-Dihydrouracil <=> 3-Ureidopropionate. 5,6-Dihydrouracil + H2O <=> 3-Ureidopropionate (R02269, EC 3.5.2.2). Catalysed by dihydropyrimidinase: dpys (103388920).
3) 3-Ureidopropionate <=> beta-Alanine. 3-Ureidopropionate + H2O <=> beta-Alanine + CO2 + Ammonia (R00905, EC 3.5.1.6). Catalysed by beta-ureidopropionase: upb1 (103397446).
4) New starting compound: Thymine => (R)-5,6-Dihydrothymine. (R)-5,6-Dihydrothymine + NADP+ <=> Thymine + NADPH + H+ (R01415, EC 1.3.1.2). Catalysed by dihydropyrimidine dehydrogenase (NADP+): dpydb.
5) (R)-5,6-Dihydrothymine => (R)-3-Ureidoisobutyrate. (R)-5,6-Dihydrothymine + H2O <=> (R)-3-Ureidoisobutyrate (R03055, EC 3.5.2.2). Catalysed by dihydropyrimidinase: dpys.
6) (R)-3-Ureidoisobutyrate => (R)-3-Amino-2-methylpropanoate. (R)-3-Ureidoisobutyrate + H2O <=> (R)-3-Amino-2-methylpropanoate + CO2 + Ammonia (R04666, EC 3.5.1.6). Catalysed by beta-ureidopropionase: upb1.

## Reaction sequence 2 (genes listed for only part of it)
1) Propanoyl-CoA <=> Propenoyl-CoA. Electron-transferring flavoprotein + Propanoyl-CoA <=> Reduced electron-transferring flavoprotein + Propenoyl-CoA (R04432, EC 1.3.8.1). Catalysed by butyryl-CoA dehydrogenase: acads (103389931). Alternatively: Propanoyl-CoA + Oxygen <=> Propenoyl-CoA + Hydrogen peroxide (R12356, EC 1.3.3.6). Catalysed by acyl-CoA oxidase: acox1 (103383777), acox3 (103391807).
2) Propenoyl-CoA <=> 3-Hydroxypropionyl-CoA. 3-Hydroxypropionyl-CoA <=> Propenoyl-CoA + H2O (R03045, EC 4.2.1.17). Catalysed by enoyl-CoA hydratase: echs1 (103387345); enoyl-CoA hydratase / 3-hydroxyacyl-CoA dehydrogenase / 3,2-trans-enoyl-CoA isomerase: ehhadh (103392204); enoyl-CoA hydratase / long-chain 3-hydroxyacyl-CoA dehydrogenase: hadhab (103380450).
3) 3-Hydroxypropionyl-CoA <=> 3-Hydroxypropanoate. 3-Hydroxypropanoate + CoA <=> 3-Hydroxypropionyl-CoA + H2O (R03158, EC 3.1.2.4). Catalysed by 3-hydroxyisobutyryl-CoA hydrolase: hibch (103392392).
4) 3-Hydroxypropanoate <=> 3-Oxopropanoate. Reaction R01608. No gene is listed for this step.
5) 3-Oxopropanoate => Acetyl-CoA. 3-Oxopropanoate + CoA + NAD+ <=> Acetyl-CoA + CO2 + NADH + H+ (R00705, EC 1.2.1.18, 1.2.1.27). Catalysed by malonate-semialdehyde dehydrogenase (acetylating) / methylmalonate-semialdehyde dehydrogenase: aldh6a1 (103381015). Alternatively: 3-Oxopropanoate + CoA + NADP+ <=> Acetyl-CoA + CO2 + NADPH + H+ (R00706, EC 1.2.1.18). Catalysed by malonate-semialdehyde dehydrogenase (acetylating) / methylmalonate-semialdehyde dehydrogenase: aldh6a1.

## Further reactions
  beta-Alanine <=> 3-Oxopropanoate. beta-Alanine + 2-Oxoglutarate <=> 3-Oxopropanoate + L-Glutamate (R00908, EC 2.6.1.19). Catalysed by 4-aminobutyrate aminotransferase / (S)-3-amino-2-methylpropionate transaminase: abat (103393512).
  Carnosine => beta-Alanine + L-Histidine. Carnosine + H2O <=> beta-Alanine + L-Histidine (R01166, EC 3.4.13.18). Catalysed by cytosolic nonspecific dipeptidase: cndp2 (103394277).
  L-Aspartate => beta-Alanine. L-Aspartate <=> beta-Alanine + CO2 (R00489, EC 4.1.1.11, 4.1.1.15). Catalysed by glutamate decarboxylase: gad2 (103377304), gad1 (103392101), 103396248; sulfinoalanine decarboxylase / aspartate 1-decarboxylase: csad (103385134).
  Malonyl-CoA => Acetyl-CoA. Malonyl-CoA <=> Acetyl-CoA + CO2 (R00233, EC 4.1.1.9). Catalysed by malonyl-CoA decarboxylase: mlycd (103379659).
  Spermine => Spermidine + 3-Aminopropanal. Spermine + Oxygen + H2O <=> Spermidine + 3-Aminopropanal + Hydrogen peroxide (R09076, EC 1.5.3.16). Catalysed by spermine oxidase: smox (107988054).
  3-Aminopropanal => beta-Alanine. 3-Aminopropanal + NAD+ + H2O <=> beta-Alanine + NADH + H+ (R00904, EC 1.2.1.3, 1.2.1.5). Catalysed by aldehyde dehydrogenase (NAD+): 103377642, aldh3a2a (103377643), aldh2 (103388719), aldh16a1 (103393714), aldh3a2b (103395474); aldehyde dehydrogenase (NAD(P)+): aldh3b1 (103393585), aldh3b4 (103397337); aldehyde dehydrogenase family 9 member A1: aldh9a1b (103395824), 103398401; aldehyde dehydrogenase family 7 member A1: aldh7a1 (103393055).
  4-Aminobutyraldehyde => 4-Aminobutanoate. 4-Aminobutyraldehyde + NAD+ + H2O <=> 4-Aminobutanoate + NADH + H+ (R02549, EC 1.2.1.3). Catalysed by aldehyde dehydrogenase (NAD+): 103377642, aldh3a2a, aldh2, aldh16a1, aldh3a2b; aldehyde dehydrogenase family 9 member A1: aldh9a1b, 103398401; aldehyde dehydrogenase family 7 member A1: aldh7a1.
  1,3-Diaminopropane => 3-Aminopropanal. 1,3-Diaminopropane + Oxygen + H2O <=> 3-Aminopropanal + Ammonia + Hydrogen peroxide (R03139, EC 1.4.3.21). Catalysed by primary-amine oxidase: 103393524, 103393526.

## Compounds on the reference map, across all species
Acetyl-CoA; L-Aspartate; Malonyl-CoA; beta-Alanine; Propanoyl-CoA; Uracil; L-Histidine; 3-Oxopropanoate; Spermidine; 4-Aminobutanoate; Malonate; Carnosine; 5,6-Dihydrouracil; 4-Aminobutyraldehyde; Spermine; Propynoate; Pantothenate; Propenoyl-CoA; 1,3-Diaminopropane; 3-Hydroxypropanoate; N-Acetyl-beta-alanine; beta-Alanyl-N(pi)-methyl-L-histidine; beta-Alanyl-CoA; 3-Ureidopropionate; D-4'-Phosphopantothenate; Quinolinate; beta-Alanyl-L-arginine; beta-Alanyl-L-lysine; 3-Aminopropanal; 3-Hydroxypropionyl-CoA; beta-Nitropropanoate; 3-Aminopropiononitrile

This pathway is beta-Alanine metabolism - Cynoglossus semilaevis (tongue sole).
KEGG pathway csem00410
Class: Metabolism > Metabolism of other amino acids

## Modules complete in this genome
  Pyrimidine degradation, uracil => beta-alanine, thymine => 3-aminoisobutanoate (M00046)

## Related pathways
  Fatty acid biosynthesis; Pyrimidine metabolism; Alanine, aspartate and glutamate metabolism; Arginine and proline metabolism; Propanoate metabolism; Pantothenate and CoA biosynthesis
